A KEGG organism pathway
Organism: Nestor notabilis (Kea) (Eukaryotes > Animals > Birds > Psittaciformes)
Derived from the reference map by orthology, which does not show that the pathway is active here.

[Reactions]
Phosphatidylcholine <=> Arachidonate. Phosphatidylcholine + H2O <=> 1-Acyl-sn-glycero-3-phosphocholine + Arachidonate (R01317, EC 3.1.1.4). Catalysed by secretory phospholipase A2: PLA2G12A (104399243), PLA2G12B (104399318), 104400275, 104400805, PLA2G1B (104404287), PLA2G2A (104411519), 104411520; cytosolic phospholipase A2: 104400190, 104401234, 104406443, 104406772, 104406773, PLA2G4F (104408794), 104408796, 104408827, PLA2G4A (104410211); calcium-independent phospholipase A2: PLA2G6 (104408167).
Arachidonate => Prostaglandin G2. Arachidonate + 2 Oxygen <=> Prostaglandin G2 (R01590, EC 1.14.99.1). Catalysed by prostaglandin-endoperoxide synthase 1: PTGS1 (104412677); prostaglandin-endoperoxide synthase 2: PTGS2 (104399258).
Prostaglandin G2 => Prostaglandin H2. Prostaglandin H2 + Acceptor + H2O <=> Prostaglandin G2 + Reduced acceptor (R00073, EC 1.14.99.1). Catalysed by prostaglandin-endoperoxide synthase 1: PTGS1; prostaglandin-endoperoxide synthase 2: PTGS2.
Prostaglandin F2alpha => 15-Keto-prostaglandin F2alpha. Prostaglandin F2alpha + NAD+ <=> 15-Keto-prostaglandin F2alpha + NADH + H+ (R02683, EC 1.1.1.141). Catalysed by 15-hydroxyprostaglandin dehydrogenase (NAD): HPGD (104409051).
Prostaglandin H2 <=> Prostaglandin E2 (R02265, EC 5.3.99.3). Catalysed by microsomal prostaglandin-E synthase 2: PTGES2 (104400709); microsomal prostaglandin-E synthase 1: PTGES (104407529); cytosolic prostaglandin-E synthase: PTGES3 (104400692).
Prostaglandin E2 => (5Z,13E)-11alpha-Hydroxy-9,15-dioxoprost-5,13-dienoate. Prostaglandin E2 + NAD+ <=> (5Z,13E)-11alpha-Hydroxy-9,15-dioxoprost-5,13-dienoate + NADH + H+ (R02580, EC 1.1.1.141). Catalysed by 15-hydroxyprostaglandin dehydrogenase (NAD): HPGD.
(5Z,13E)-11alpha-Hydroxy-9,15-dioxoprost-5,13-dienoate => (5Z)-11alpha-Hydroxy-9,15-dioxoprostanoate. (5Z)-11alpha-Hydroxy-9,15-dioxoprostanoate + NAD+ <=> (5Z,13E)-11alpha-Hydroxy-9,15-dioxoprost-5,13-dienoate + NADH + H+ (R04556, EC 1.3.1.48). Catalysed by prostaglandin reductase 3: PTGR3 (104410654); prostaglandin reductase 1: PTGR1 (104408432).
(5Z,13E)-11alpha-Hydroxy-9,15-dioxoprost-5,13-dienoate => (5Z)-11alpha-Hydroxy-9,15-dioxoprostanoate. (5Z)-11alpha-Hydroxy-9,15-dioxoprostanoate + NADP+ <=> (5Z,13E)-11alpha-Hydroxy-9,15-dioxoprost-5,13-dienoate + NADPH + H+ (R04557, EC 1.3.1.48). Catalysed by prostaglandin reductase 3: PTGR3; prostaglandin reductase 1: PTGR1.
Prostaglandin E2 => Prostaglandin F2alpha. Prostaglandin F2alpha + NADP+ <=> Prostaglandin E2 + NADPH + H+ (R02581, EC 1.1.1.184, 1.1.1.189). Catalysed by carbonyl reductase 1: 104400157.
Prostaglandin H2 <=> Prostaglandin D2 (R02266, EC 5.3.99.2). Catalysed by prostaglandin-H2 D-isomerase: PTGDS (104401924); prostaglandin-H2 D-isomerase / glutathione transferase: HPGDS (104403588).
Prostaglandin H2 <=> Thromboxane A2 (R02268, EC 5.3.99.5). Catalysed by thromboxane-A synthase: TBXAS1 (104405743).
15(S)-HPETE <=> 15H-11,12-EETA (R07042, EC 1.14.14.1). Catalysed by cytochrome P450 family 2 subfamily C: 104399782, 104405230.
15(S)-HPETE <=> 11H-14,15-EETA (R07043, EC 1.14.14.1). Catalysed by cytochrome P450 family 2 subfamily C: 104399782, 104405230.
Arachidonate => 5(S)-HPETE. Arachidonate + Oxygen <=> 5(S)-HPETE (R01595, EC 1.13.11.34). Catalysed by arachidonate 5-lipoxygenase: ALOX5 (104403581).
5(S)-HPETE => Leukotriene A4. 5(S)-HPETE <=> Leukotriene A4 + H2O (R03058, EC 1.13.11.34). Catalysed by arachidonate 5-lipoxygenase: ALOX5.
Leukotriene A4 => Leukotriene B4. Leukotriene A4 + H2O <=> Leukotriene B4 (R03057, EC 3.3.2.6). Catalysed by leukotriene-A4 hydrolase: LTA4H (104402694).
Leukotriene B4 => 12-Keto-leukotriene B4. Leukotriene B4 + NAD+ <=> 12-Keto-leukotriene B4 + H+ + NADH (R03863, EC 1.3.1.48). Catalysed by prostaglandin reductase 3: PTGR3; prostaglandin reductase 1: PTGR1.
Leukotriene B4 => 12-Keto-leukotriene B4. Leukotriene B4 + NADP+ <=> 12-Keto-leukotriene B4 + H+ + NADPH (R03864, EC 1.3.1.48). Catalysed by prostaglandin reductase 3: PTGR3; prostaglandin reductase 1: PTGR1.
Leukotriene A4 => Leukotriene C4. Leukotriene A4 + Glutathione <=> Leukotriene C4 (R03059, EC 4.4.1.20). Catalysed by leukotriene-C4 synthase: 104398993, LTC4S (104400966).
Leukotriene C4 => Leukotriene D4. Leukotriene C4 + H2O <=> Leukotriene D4 + L-Glutamate (R09875, EC 3.4.19.14). Catalysed by gamma-glutamyltranspeptidase / glutathione hydrolase / leukotriene-C4 hydrolase: GGT1 (104399388), GGT5 (104399597).
Arachidonate => 20-HETE. Arachidonate + [Reduced NADPH---hemoprotein reductase] + Oxygen <=> 20-HETE + [Oxidized NADPH---hemoprotein reductase] + H2O (R07041, EC 1.14.14.80). Catalysed by long-chain fatty acid omega-monooxygenase: 104402375.
Arachidonate => 19(S)-HETE. Arachidonate + [Reduced NADPH---hemoprotein reductase] + Oxygen <=> 19(S)-HETE + [Oxidized NADPH---hemoprotein reductase] + H2O (R07046, EC 1.14.14.80). Catalysed by long-chain fatty acid omega-monooxygenase: 104402375.
Arachidonate => 14,15-EET. Arachidonate + Oxygen + NADPH + H+ <=> 14,15-EET + NADP+ + H2O (R07048, EC 1.14.14.1). Catalysed by cytochrome P450 family 2 subfamily C: 104399782, 104405230.
14,15-EET => 14,15-DHET. 14,15-EET + H2O <=> 14,15-DHET (R07108, EC 3.3.2.10). Catalysed by soluble epoxide hydrolase / lipid-phosphate phosphatase: EPHX2 (104405265).
Arachidonate => 11,12-EET. Arachidonate + Oxygen + NADPH + H+ <=> 11,12-EET + NADP+ + H2O (R07050, EC 1.14.14.1). Catalysed by cytochrome P450 family 2 subfamily C: 104399782, 104405230.
11,12-EET => 11,12-DHET. 11,12-EET + H2O <=> 11,12-DHET (R07109, EC 3.3.2.10). Catalysed by soluble epoxide hydrolase / lipid-phosphate phosphatase: EPHX2.
Arachidonate => 8,9-EET. Arachidonate + Oxygen + NADPH + H+ <=> 8,9-EET + NADP+ + H2O (R07051, EC 1.14.14.1). Catalysed by cytochrome P450 family 2 subfamily C: 104399782, 104405230.
8,9-EET => 8,9-DHET. 8,9-EET + H2O <=> 8,9-DHET (R07110, EC 3.3.2.10). Catalysed by soluble epoxide hydrolase / lipid-phosphate phosphatase: EPHX2.
Arachidonate => 5,6-EET. Arachidonate + Oxygen + NADPH + H+ <=> 5,6-EET + NADP+ + H2O (R07052, EC 1.14.14.1). Catalysed by cytochrome P450 family 2 subfamily C: 104399782, 104405230.
5,6-EET => 5,6-DHET. 5,6-EET + H2O <=> 5,6-DHET (R07111, EC 3.3.2.10). Catalysed by soluble epoxide hydrolase / lipid-phosphate phosphatase: EPHX2.
Arachidonate => 16(R)-HETE. Arachidonate + Oxygen + NADPH + H+ <=> 16(R)-HETE + NADP+ + H2O (R07054, EC 1.14.14.1). Catalysed by cytochrome P450 family 2 subfamily C: 104399782, 104405230.

This pathway is Arachidonic acid metabolism - Nestor notabilis (Kea).
KEGG pathway nnt00590
Class: Metabolism > Lipid metabolism
